Organism: Sutcliffiella cohnii. Proteins placed by automatic annotation (unreviewed entries).

Member: purine-nucleoside phosphorylase (EC 2.4.2.1). Genes: BC6307_14020 (A0A223KSK2)
  a purine 2'-deoxy-D-ribonucleoside + phosphate = a purine nucleobase + 2-deoxy-alpha-D-ribose 1-phosphate [RHEA:36431]

Pathway: purine nucleoside salvage (purine metabolism) in Sutcliffiella cohnii.
